One subsystem of pAo (panAsp-GEM), a genome-scale metabolic model of Aspergillus oryzae: 14 reactions and 20 genes.

1. Acylglycerol lipase, EC 3.1.1.23
   H2O + 1-monoglycerides -> 0.272 palmitate + 0.0051 hexadecenoate + 0.0304 stearate + 0.1534 oleic acid + 0.5573 linoleate + 0.0404 octadecatrienoic acid + glycerol  (cytoplasm)

2. Acylglycerol lipase, EC 3.1.1.23
   H2O + 1-monoglycerides -> free fatty acids + glycerol  (cytoplasm)

3. Acetyl-CoA-acetyltransferase, EC 2.3.1.9
   2 acetyl-CoA <-> acetoacetyl-CoA + coenzyme A  (peroxisome)
   Genes: cluster_9393

4. HMG-CoA reductase, EC 1.1.1.34
   coenzyme A + (R)-mevalonate + 2 NADP(+) <-> (S)-3-hydroxy-3-methylglutaryl-CoA + 2 NADPH  (cytoplasm)
   Genes: cluster_217 or cluster_97

5. Hydroxymethylglutaryl-CoA synthase, EC 2.3.3.10
   coenzyme A + (S)-3-hydroxy-3-methylglutaryl-CoA <-> acetoacetyl-CoA + acetyl-CoA + H2O  (cytoplasm)
   Genes: cluster_1324 or cluster_4542

6. Acetyl-CoA-acetyltransferase, EC 2.3.1.9
   2 acetyl-CoA <-> acetoacetyl-CoA + coenzyme A  (cytoplasm)
   Genes: cluster_7145

7. Mevalonate kinase, EC 2.7.1.36
   ATP + (R)-mevalonate -> ADP + (R)-5-phosphomevalonate  (cytoplasm)
   Genes: cluster_7218

8. Phosphomevalonate kinase, EC 2.7.4.2
   ATP + (R)-5-phosphomevalonate -> ADP + (R)-5-diphosphomevalonate  (cytoplasm)
   Genes: cluster_8679

9. Diphosphomevalonate decarboxylase, EC 4.1.1.33
   ATP + (R)-5-diphosphomevalonate -> ADP + CO2 + isopentenyl diphosphate + phosphate  (cytoplasm)
   Genes: cluster_10594

10. Isopentenyl-diphosphate delta-isomerase, EC 5.3.3.2
   isopentenyl diphosphate <-> dimethylallyl diphosphate  (cytoplasm)
   Genes: cluster_2942

11. Farnesyl-pyrophosphate synthetase, EC 2.5.1.1
   dimethylallyl diphosphate + isopentenyl diphosphate -> geranyl diphosphate + diphosphate  (cytoplasm)
   Genes: cluster_11578

12. Farnesyl-pyrophosphate synthetase, EC 2.5.1.10
   geranyl diphosphate + isopentenyl diphosphate -> 2-trans,6-trans-farnesyl diphosphate + diphosphate  (cytoplasm)
   Genes: cluster_11578

13. Geranylgeranylpyrophosphate synthetase, EC 2.5.1.29
   2-trans,6-trans-farnesyl diphosphate + isopentenyl diphosphate -> geranylgeranyl diphosphate + diphosphate  (cytoplasm)
   Genes: cluster_10810 or cluster_13079 or cluster_1439 or cluster_1636 or cluster_1648 or cluster_3100 or cluster_4305 or cluster_6343 or cluster_9270

14. Di-trans,poly-cis-decaprenylcistransferase, EC 2.5.1.31
   2-trans,6-trans-farnesyl diphosphate + isopentenyl diphosphate -> diphosphate + 2-cis,6-trans,10-trans-geranylgeranyl diphosphate  (cytoplasm)

Subsystem: Mevalonate pathway